Organism: Acinetobacter larvae. Proteins placed by automatic annotation (unreviewed entries).

Other members. Genes: BFG52_13820 (A0A1B2M2B2)

Pathway: alginate biosynthesis (glycan biosynthesis) in Acinetobacter larvae.
